Tetrahydrofolate interconversion in Candidatus Ishikawaella capsulata Mpkobe

Class: One-carbon metabolism. Proteins placed by automatic annotation (unreviewed entries).

Member: glycine hydroxymethyltransferase (EC 2.1.2.1). Genes: glyA (ICMP_382, C5WD29)
  (6R)-5,10-methylene-5,6,7,8-tetrahydrofolate + glycine + H2O = (6S)-5,6,7,8-tetrahydrofolate + L-serine [RHEA:15481]
Member: methylenetetrahydrofolate reductase (NADH) (EC 1.5.1.54); methylenetetrahydrofolate reductase [NAD(P)H] (EC 1.5.1.20). Genes: metF (ICMP_598, C5WDM7)
  (6S)-5-methyl-5,6,7,8-tetrahydrofolate + NAD(+) = (6R)-5,10-methylene-5,6,7,8-tetrahydrofolate + NADH + H(+) [RHEA:19821]
Member: methenyltetrahydrofolate cyclohydrolase (EC 3.5.4.9); methylenetetrahydrofolate dehydrogenase (NADP(+)) (EC 1.5.1.5). Genes: folD (ICMP_231, C5WCN4)
  (6R)-5,10-methenyltetrahydrofolate + H2O = (6R)-10-formyltetrahydrofolate + H(+) [RHEA:23700]
  (6R)-5,10-methylene-5,6,7,8-tetrahydrofolate + NADP(+) = (6R)-5,10-methenyltetrahydrofolate + NADPH [RHEA:22812]
